Organism: Oreochromis aureus. Proteins placed by automatic annotation (unreviewed entries).

Member: acyl-CoA (8-3)-desaturase (EC 1.14.19.44). Genes: LOC116326240 (A0A668U482), LOC116326239 (A0A668U6T9), LOC116326238 (A0A668U7J1)
  (8Z,11Z,14Z,17Z)-eicosatetraenoyl-CoA + 2 Fe(II)-[cytochrome b5] + O2 + 2 H(+) = (5Z,8Z,11Z,14Z,17Z)-eicosapentaenoyl-CoA + 2 Fe(III)-[cytochrome b5] + 2 H2O [RHEA:46420]

Pathway: polyunsaturated fatty acid biosynthesis (lipid metabolism) in Oreochromis aureus.
